MapMan bin: Secondary metabolism > phenolics > flavonoid biosynthesis > anthocyanidins > anthocyanidin reductase
Species: Brassica napus
Database: MapMan bin assignment (PLAZA 5.0)
Identifier: 9.2.2.10.3
Parent bin: Secondary metabolism > phenolics > flavonoid biosynthesis > anthocyanidins

Genes assigned to this bin (4):
C04p27650 C01p38970 A01p30580 A03p67180
